Coenzyme A biosynthesis in Metapseudomonas lalkuanensis

Class: Cofactor biosynthesis. Proteins placed by automatic annotation (unreviewed entries).

Sub-pathway: CoA from (R)-pantothenate
Step 1 of 5: pantothenate kinase (EC 2.7.1.33). Genes: coaX (FXN65_02820, A0A5J6QGJ4)
  (R)-pantothenate + ATP = (R)-4'-phosphopantothenate + ADP + H(+) [RHEA:16373]
Step 3 of 5: phosphopantothenoylcysteine decarboxylase (EC 4.1.1.36); phosphopantothenate--cysteine ligase (CTP) (EC 6.3.2.5). Genes: coaBC (FXN65_27155, A0A5J6QW39)
  N-[(R)-4-phosphopantothenoyl]-L-cysteine + H(+) = (R)-4'-phosphopantetheine + CO2 [RHEA:16793]
  (R)-4'-phosphopantothenate + L-cysteine + CTP = N-[(R)-4-phosphopantothenoyl]-L-cysteine + CMP + diphosphate + H(+) [RHEA:19397]
Step 4 of 5: pantetheine-phosphate adenylyltransferase (EC 2.7.7.3). Genes: coaD (FXN65_01240, A0A5J6QDY7)
  (R)-4'-phosphopantetheine + ATP + H(+) = 3'-dephospho-CoA + diphosphate [RHEA:19801]
Step 5 of 5: dephospho-CoA kinase (EC 2.7.1.24). Genes: coaE (FXN65_04430, A0A5J6QJA8)
  3'-dephospho-CoA + ATP = ADP + CoA + H(+) [RHEA:18245]
